L-histidine biosynthesis in Aquimarina algicola

Class: Amino-acid biosynthesis. Proteins placed by automatic annotation (unreviewed entries).

Sub-pathway: L-histidine from 5-phospho-alpha-D-ribose 1-diphosphate
Step 1 of 9: ATP phosphoribosyltransferase (EC 2.4.2.17). Genes: hisG (FHK87_00835, A0A504JR21)
  1-(5-phospho-beta-D-ribosyl)-ATP + diphosphate = 5-phospho-alpha-D-ribose 1-diphosphate + ATP [RHEA:18473]
Step 3 of 9: phosphoribosyl-AMP cyclohydrolase (EC 3.5.4.19); phosphoribosyl-ATP diphosphatase (EC 3.6.1.31). Genes: hisI (FHK87_00880, A0A504JPS8)
  1-(5-phospho-beta-D-ribosyl)-5'-AMP + H2O = 1-(5-phospho-beta-D-ribosyl)-5-[(5-phospho-beta-D-ribosylamino)methylideneamino]imidazole-4-carboxamide [RHEA:20049]
  1-(5-phospho-beta-D-ribosyl)-ATP + H2O = 1-(5-phospho-beta-D-ribosyl)-5'-AMP + diphosphate + H(+) [RHEA:22828]
Step 4 of 9: 1-(5-phosphoribosyl)-5-[(5-phosphoribosylamino)methylideneamino]imidazole-4-carboxamide isomerase (EC 5.3.1.16). Genes: hisA (FHK87_00865, A0A504JCS6)
  1-(5-phospho-beta-D-ribosyl)-5-[(5-phospho-beta-D-ribosylamino)methylideneamino]imidazole-4-carboxamide = 5-[(5-phospho-1-deoxy-D-ribulos-1-ylimino)methylamino]-1-(5-phospho-beta-D-ribosyl)imidazole-4-carboxamide [RHEA:15469]
Step 5 of 9: imidazole glycerol-phosphate synthase (EC 4.3.2.10). Genes: hisF (FHK87_00875, A0A504JLY3), hisF (FHK87_09910, A0A504JM94)
  5-[(5-phospho-1-deoxy-D-ribulos-1-ylimino)methylamino]-1-(5-phospho-beta-D-ribosyl)imidazole-4-carboxamide + L-glutamine = D-erythro-1-(imidazol-4-yl)glycerol 3-phosphate + 5-amino-1-(5-phospho-beta-D-ribosyl)imidazole-4-carboxamide + L-glutamate + H(+) [RHEA:24793]
Step 5 of 9: imidazole glycerol-phosphate synthase (EC 4.3.2.10); glutaminase (EC 3.5.1.2). Genes: hisH (FHK87_00855, A0A504JDK3), hisH (FHK87_09915, A0A504JN89)
  5-[(5-phospho-1-deoxy-D-ribulos-1-ylimino)methylamino]-1-(5-phospho-beta-D-ribosyl)imidazole-4-carboxamide + L-glutamine = D-erythro-1-(imidazol-4-yl)glycerol 3-phosphate + 5-amino-1-(5-phospho-beta-D-ribosyl)imidazole-4-carboxamide + L-glutamate + H(+) [RHEA:24793]
  L-glutamine + H2O = L-glutamate + NH4(+) [RHEA:15889]
Step 6 of 9: imidazoleglycerol-phosphate dehydratase (EC 4.2.1.19); histidinol-phosphatase (EC 3.1.3.15). Genes: hisB (FHK87_00850, A0A504JM85)
  D-erythro-1-(imidazol-4-yl)glycerol 3-phosphate = 3-(imidazol-4-yl)-2-oxopropyl phosphate + H2O [RHEA:11040]
  L-histidinol phosphate + H2O = L-histidinol + phosphate [RHEA:14465]
Step 7 of 9: histidinol-phosphate transaminase (EC 2.6.1.9). Genes: hisC (FHK87_00845, A0A504JJ51)
  L-histidinol phosphate + 2-oxoglutarate = 3-(imidazol-4-yl)-2-oxopropyl phosphate + L-glutamate [RHEA:23744]
Step 9 of 9: histidinol dehydrogenase (EC 1.1.1.23). Genes: hisD (FHK87_00840, A0A504JPV0)
  L-histidinol + 2 NAD(+) + H2O = L-histidine + 2 NADH + 3 H(+) [RHEA:20641]
